Organism: Oryza barthii
Source: ObarthiiCyc enzyme list, placed on PMN pathways by enzyme name (computationally predicted pathway/genome database)

Reactions in order:
1. 4-coumarate + coenzyme A + ATP => (E)-4-coumaroyl-CoA + AMP + diphosphate (EC 6.2.1.12)
   enzyme: 4-coumarate--CoA ligase, encoded by OBART03G04080, OBART08G07460, OBART06G23310, OBART08G16570, OBART07G10280, OBART09G19190, OBART02G05870, OBART02G24240, OBART02G28930
2. L-quinate + (E)-4-coumaroyl-CoA => trans-5-O-(4-coumaroyl)-D-quinate + coenzyme A (EC 2.3.1.133)
   enzyme: hydroxycinnamoyl-CoA quinate hydroxycinnamoyltransferase, encoded by OBART06G05550
3. H+ + trans-5-O-(4-coumaroyl)-D-quinate + dioxygen + NADPH => chlorogenate + H2O + NADP+ (EC 1.14.13.36)
   enzyme: trans-5-O-(4-coumaroyl)-D-quinate,NADPH:oxygen oxidoreductase (3-hydroxylating), encoded by OBART07G12980, OBART10G04820, OBART10G04830, OBART07G21420, OBART05G21360
4. chlorogenate + coenzyme A <=> (E)-caffeoyl-CoA + L-quinate (EC 2.3.1)
   enzyme: hydroxycinnamoyl CoA quinate transferase, encoded by OBART06G03350, OBART07G06120
5. shikimate + (E)-4-coumaroyl-CoA => 4-coumaroylshikimate + coenzyme A (EC 2.3.1.133)
   enzyme: shikimate O-hydroxycinnamoyltransferase, encoded by OBART08G05920, OBART06G05510, OBART06G05530, OBART03G26900, OBART08G22300, OBART08G22310, OBART08G23800, OBART04G09630, OBART04G17650, OBART02G23830, OBART11G05020, OBART08G00860, OBART08G00890
   follows step 1
6. 4-coumaroylshikimate + NADPH + dioxygen + H+ => 5-O-caffeoylshikimate + NADP+ + H2O (EC 1.14.13.36)
   enzyme: p-coumaroyl ester 3'-hydroxylase, encoded by OBART07G12980, OBART10G04820, OBART10G04830, OBART05G21360
7. 5-O-caffeoylshikimate + coenzyme A => (E)-caffeoyl-CoA + shikimate (EC 2.3.1)
   enzyme: caffeoyl-CoA:shikimate O-(hydroxycinnamoyl)transferase, encoded by OBART07G02630, OBART05G18570, OBART01G37630, OBART06G00130
8. S-adenosyl-L-methionine + (E)-caffeoyl-CoA => H+ + feruloyl-CoA + S-adenosyl-L-homocysteine (EC 2.1.1.104)
   enzyme: caffeoyl-CoA O-methyltransferase, encoded by OBART08G03200, OBART06G04420, OBART08G19290, OBART08G19300, OBART09G14180
   follows step 4
9. H+ + feruloyl-CoA + NADPH => coniferaldehyde + NADP+ + coenzyme A (EC 1.2.1.44)
   enzyme: Cinnamoyl-CoA reductase, encoded by OBART02G36670, OBART02G36890, OBART06G21350, OBART06G21360, OBART06G21390, OBART08G04960, OBART08G08680, OBART08G16180, OBART09G01240, OBART09G02720, OBART09G02790, OBART09G10420, OBART01G11600, OBART01G11850, OBART01G24080, OBART01G35850, OBART02G06130, OBART10G19520, OBART05G26910
   enzyme: cinnamoyl-CoA reductase, encoded by OBART06G21330, OBART09G14920
10. H+ + coniferaldehyde + NADPH + dioxygen => 5-hydroxy-coniferaldehyde + NADP+ + H2O (EC 1.14.13)
   enzyme: coniferyl aldehyde 5-hydroxylase, encoded by OBART03G00990, OBART06G14120, OBART10G15510, OBART02G14140, OBART04G20190
11. S-adenosyl-L-methionine + 5-hydroxy-coniferaldehyde => H+ + S-adenosyl-L-homocysteine + sinapaldehyde (EC 2.1.1.68)
   no enzyme is linked to this step in the database
12. sinapaldehyde + NADPH + H+ => sinapyl alcohol + NADP+ (EC 1.1.1.195)
   enzyme: Cinnamyl-alcohol dehydrogenase, encoded by OBART08G02330, OBART06G21340, OBART11G14210, OBART04G25480, OBART03G08900, OBART08G08410, OBART08G21110, OBART09G09550, OBART09G09570, OBART09G09580, OBART09G09600, OBART04G04980, OBART05G12920, OBART01G18290, OBART10G10780, OBART02G06600, OBART07G25360
13. coniferaldehyde + NADPH + H+ => coniferyl alcohol + NADP+ (EC 1.1.1.195, 1.1.1.194)
   enzyme: Cinnamyl-alcohol dehydrogenase, encoded by OBART08G02330, OBART06G21340, OBART11G14210, OBART04G25480, OBART03G08900, OBART08G08410, OBART08G21110, OBART09G09550, OBART09G09570, OBART09G09580, OBART09G09600, OBART04G04980, OBART05G12920, OBART01G18290, OBART10G10780, OBART02G06600, OBART07G25360
   follows step 9
14. (E)-4-coumaroyl-CoA + NADPH + H+ => 4-coumaraldehyde + NADP+ + coenzyme A (EC 1.2.1.44)
   no enzyme is linked to this step in the database
   follows step 1
15. 4-coumaraldehyde + NADPH + H+ => 4-coumaryl alcohol + NADP+ (EC 1.1.1.195)
   enzyme: Cinnamyl-alcohol dehydrogenase, encoded by OBART08G02330, OBART06G21340, OBART11G14210, OBART04G25480, OBART03G08900, OBART08G08410, OBART08G21110, OBART09G09550, OBART09G09570, OBART09G09580, OBART09G09600, OBART04G04980, OBART05G12920, OBART01G18290, OBART10G10780, OBART02G06600, OBART07G25360

Genes (82): OBART03G04080, OBART08G07460, OBART06G23310, OBART08G16570, OBART07G10280, OBART09G19190, OBART02G05870, OBART02G24240, OBART02G28930, OBART06G05550, OBART07G12980, OBART10G04820, OBART10G04830, OBART07G21420, OBART05G21360, OBART06G03350, OBART07G06120, OBART08G05920, OBART06G05510, OBART06G05530, OBART03G26900, OBART08G22300, OBART08G22310, OBART08G23800, OBART04G09630, OBART04G17650, OBART02G23830, OBART11G05020, OBART08G00860, OBART08G00890, OBART07G02630, OBART05G18570, OBART01G37630, OBART06G00130, OBART08G03200, OBART06G04420, OBART08G19290, OBART08G19300, OBART09G14180, OBART02G36670, OBART02G36890, OBART06G21330, OBART06G21350, OBART06G21360, OBART06G21390, OBART08G04960, OBART08G08680, OBART08G16180, OBART09G01240, OBART09G02720, OBART09G02790, OBART09G10420, OBART09G14920, OBART01G11600, OBART01G11850, OBART01G24080, OBART01G35850, OBART02G06130, OBART10G19520, OBART05G26910, OBART03G00990, OBART06G14120, OBART10G15510, OBART02G14140, OBART04G20190, OBART08G02330, OBART06G21340, OBART11G14210, OBART04G25480, OBART03G08900, OBART08G08410, OBART08G21110, OBART09G09550, OBART09G09570, OBART09G09580, OBART09G09600, OBART04G04980, OBART05G12920, OBART01G18290, OBART10G10780, OBART02G06600, OBART07G25360

This is the pathway phenylpropanoid biosynthesis

Identifier: PWY-361
Synonyms: monolignol biosynthesis; monolignols biosynthesis; lignin biosynthesis
Pathway class: Lignin Biosynthesis; Secondary Cell Wall
Linked pathways: NADPH -> (S)-malate + NADP+ => pyruvate + CO2 + NADPH; sinapaldehyde -> ferulate and sinapate biosynthesis; coniferaldehyde -> monolignol glucosides biosynthesis -> ferulate and sinapate biosynthesis; 4-coumarate -> phenylpropanoid biosynthesis, initial reactions
Evidence in the reference record: experimental
References: PMID 14503002, 11960740

Summary (from the reference record of this pathway):
Lignin is a three dimensional polymer of phenylpropanoid alcohols (monolignols). Lignin is always associated with cell wall cellulose and hemicellulose, and provides mechanical rigidity to plant-supporting and plant-conducting tissues. There are three monolignols, p-coumaryl alcohol, coniferyl alcohol, and sinapyl alcohol. The relative amounts of these monolignols found in lignin show plant specificity. Gymnosperm lignins contain mainly coniferyl alcohol, angiosperm lignins contain both coniferyl alcohol and sinapyl alcohol, whereas all three types of monolignols are found within lignins of grasses. The transport of monolignols to the cell wall and their lignification to lignin is poorly understood. These events possibly involve glucosylation. Lignification is possibly catalyzed by peroxidase. In the past decade, the lignin biosynthesis pathway has been redrawn several times based on new genetic and biochemical evidences. The pathway depicted here only illustrates the major routes to lignin monomers.
